Organism: Mus musculus (translated from human by orthology)
Modification: amidation

Substrates and sites (the sources may list a subunit or partner of the modifying enzyme):
1. Fxyd1: Ala44 [HPRD; PMID 18052119]

Enzyme: Pam
Protein name: Peptidyl-glycine alpha-amidating monooxygenase